Plastid glycolysis

Organism: Cyanidioschyzon merolae
Source: Plant Reactome R-CME-1119424; GO: glycolytic process (GO:0006096)

Inferred computationally, by protein orthology, from the curated rice pathway; names of forms and residue numbers follow that pathway's proteins.

Part of: Carbohydrate metabolism

Steps in order:

1. dihydroxyacetone phosphate <=> D-glyceraldehyde 3-phosphate [plastid]
Inputs: DHAP
Outputs: GA3P
Location: plastid stroma
Catalysed by: CYME_CMQ172C, triose-phosphate isomerase activity (EC 5.3.1.1)
Where:
  DHAP = glycerone phosphate(2-)
  GA3P = D-glyceraldehyde 3-phosphate(2-)
Leads to: step 2

2. D-glyceraldehyde 3-phosphate + NADP+ + orthophosphate <=> 1,3-bisphospho-D-glycerate + NADPH + H+ [plastid]
Inputs: GA3P + NADP+ + Pi
Outputs: 1,3-Bisphospho-D-glycerate + NADPH + H+
Location: plastid stroma
Catalysed by: GAPDH complex, glyceraldehyde-3-phosphate dehydrogenase (NADP+) (phosphorylating) activity (EC 1.2.1.13)
Where:
  1,3-Bisphospho-D-glycerate = 3-phosphonato-D-glyceroyl phosphate(4-)
  GAPDH complex = complex of 2 CYME_CMJ042C, 2 Ghost homologue of GAPB (LOC_Os03g03720)

Participating genes (2): CYME_CMJ042C, CYME_CMQ172C